Glutamate biosynthesis V

Organism: Panicum hallii ("FIL2")
Source: Plant Reactome R-PHA-1119420; GO: L-glutamate biosynthetic process (GO:0097054)

Inferred computationally, by protein orthology, from the curated rice pathway; names of forms and residue numbers follow that pathway's proteins.

Part of: Amino acid biosynthesis

Steps:

Step 1. L-glutamine+2-oxaloglutarate+ 2 reduced ferredoxins->2 L-glutamate+2 oxidized ferredoxins
2 a reduced ferredoxin + L-Gln + 2OG → 2 L-Glu + 2 an oxidized ferredoxin
Compartment: plastid stroma
Catalysed by: GQ55_2G462300, glutamate synthase (ferredoxin) activity (EC 1.4.7.1)
Where:
  L-Gln = L-glutamine zwitterion
  2OG = 2-oxoglutarate(2-)
  L-Glu = L-glutamate(1-)
Follows, from another pathway: Formation of L-Gln from L-Glu in cytosol (in Glutamine biosynthesis I)

Members (1): GQ55_2G462300